# Coenzyme metabolism > iron-sulfur cluster assembly machinery > plastidial SUF system > transfer phase > scaffold protein (NFU1/2/3)

Organism: Solanum lycopersicum
Source: MapMan bin assignment (MapMan store resource 539)

Genes assigned to this bin (3):
- LOC101245296 (nifU-like protein 2, chloroplastic)
- Solyc01g079220
- LOC101247026 (nifU-like protein 3, chloroplastic)

Identifier: 7.11.1.2.2
Parent bin: Coenzyme metabolism > iron-sulfur cluster assembly machinery > plastidial SUF system > transfer phase
